Thhalv10017149m.g targets (part 1 of 2)
Eutrema salsugineum, PlantRegMap

Method: promoter motif matches that lie in conserved elements or pass the FunTFBS conservation filter

Targets with a functional binding site (FunTFBS) (484):
Thhalv10000058m.g, Thhalv10000167m.g, Thhalv10000186m.g, Thhalv10000227m.g, Thhalv10000556m.g, Thhalv10000573m.g, Thhalv10000637m.g, Thhalv10000739m.g, Thhalv10000754m.g, Thhalv10000838m.g, Thhalv10000943m.g, Thhalv10000956m.g, Thhalv10000969m.g, Thhalv10000998m.g, Thhalv10001028m.g, Thhalv10001087m.g, Thhalv10001208m.g, Thhalv10001283m.g, Thhalv10001319m.g, Thhalv10001357m.g, Thhalv10001479m.g, Thhalv10001488m.g, Thhalv10001514m.g, Thhalv10001716m.g, Thhalv10001778m.g,
Thhalv10001849m.g, Thhalv10001927m.g, Thhalv10001971m.g, Thhalv10002083m.g, Thhalv10002135m.g, Thhalv10002235m.g, Thhalv10002411m.g, Thhalv10002440m.g, Thhalv10002577m.g, Thhalv10002675m.g, Thhalv10002685m.g, Thhalv10002832m.g, Thhalv10002930m.g, Thhalv10003360m.g, Thhalv10003493m.g, Thhalv10003627m.g, Thhalv10003629m.g, Thhalv10003647m.g, Thhalv10003700m.g, Thhalv10003728m.g, Thhalv10003749m.g, Thhalv10003773m.g, Thhalv10003847m.g, Thhalv10003864m.g, Thhalv10003866m.g,
Thhalv10003958m.g, Thhalv10004024m.g, Thhalv10004095m.g, Thhalv10004200m.g, Thhalv10004230m.g, Thhalv10004293m.g, Thhalv10004333m.g, Thhalv10004336m.g, Thhalv10004340m.g, Thhalv10004401m.g, Thhalv10004427m.g, Thhalv10004429m.g, Thhalv10004491m.g, Thhalv10004509m.g, Thhalv10004528m.g, Thhalv10004631m.g, Thhalv10004636m.g, Thhalv10004693m.g, Thhalv10004723m.g, Thhalv10004727m.g, Thhalv10004765m.g, Thhalv10004788m.g, Thhalv10004830m.g, Thhalv10004946m.g, Thhalv10004975m.g,
Thhalv10004981m.g, Thhalv10004991m.g, Thhalv10005027m.g, Thhalv10005042m.g, Thhalv10005191m.g, Thhalv10005192m.g, Thhalv10005239m.g, Thhalv10005426m.g, Thhalv10005461m.g, Thhalv10005464m.g, Thhalv10005492m.g, Thhalv10005610m.g, Thhalv10005762m.g, Thhalv10005777m.g, Thhalv10005853m.g, Thhalv10005900m.g, Thhalv10005976m.g, Thhalv10005992m.g, Thhalv10006007m.g, Thhalv10006095m.g, Thhalv10006114m.g, Thhalv10006144m.g, Thhalv10006149m.g, Thhalv10006173m.g, Thhalv10006327m.g,
Thhalv10006406m.g, Thhalv10006440m.g, Thhalv10006504m.g, Thhalv10006535m.g, Thhalv10006638m.g, Thhalv10006712m.g, Thhalv10006729m.g, Thhalv10006736m.g, Thhalv10006738m.g, Thhalv10006765m.g, Thhalv10006862m.g, Thhalv10007073m.g, Thhalv10007076m.g, Thhalv10007193m.g, Thhalv10007257m.g, Thhalv10007360m.g, Thhalv10007504m.g, Thhalv10007546m.g, Thhalv10007602m.g, Thhalv10007608m.g, Thhalv10007707m.g, Thhalv10007709m.g, Thhalv10007745m.g, Thhalv10007907m.g, Thhalv10007952m.g,
Thhalv10007982m.g, Thhalv10008108m.g, Thhalv10008116m.g, Thhalv10008129m.g, Thhalv10008134m.g, Thhalv10008135m.g, Thhalv10008143m.g, Thhalv10008226m.g, Thhalv10008232m.g, Thhalv10008262m.g, Thhalv10008273m.g, Thhalv10008288m.g, Thhalv10008417m.g, Thhalv10008447m.g, Thhalv10008472m.g, Thhalv10008484m.g, Thhalv10008598m.g, Thhalv10008642m.g, Thhalv10008707m.g, Thhalv10008779m.g, Thhalv10008846m.g, Thhalv10008859m.g, Thhalv10008875m.g, Thhalv10008888m.g, Thhalv10008907m.g,
Thhalv10008916m.g, Thhalv10008923m.g, Thhalv10008938m.g, Thhalv10009063m.g, Thhalv10009123m.g, Thhalv10009290m.g, Thhalv10009331m.g, Thhalv10009349m.g, Thhalv10009435m.g, Thhalv10009520m.g, Thhalv10009553m.g, Thhalv10009604m.g, Thhalv10009621m.g, Thhalv10009644m.g, Thhalv10009835m.g, Thhalv10009838m.g, Thhalv10009966m.g, Thhalv10010015m.g, Thhalv10010065m.g, Thhalv10010196m.g, Thhalv10010225m.g, Thhalv10010228m.g, Thhalv10010243m.g, Thhalv10010446m.g, Thhalv10010460m.g,
Thhalv10010630m.g, Thhalv10010773m.g, Thhalv10010784m.g, Thhalv10010893m.g, Thhalv10010906m.g, Thhalv10010930m.g, Thhalv10010982m.g, Thhalv10011061m.g, Thhalv10011086m.g, Thhalv10011156m.g, Thhalv10011191m.g, Thhalv10011254m.g, Thhalv10011294m.g, Thhalv10011301m.g, Thhalv10011323m.g, Thhalv10011372m.g, Thhalv10011393m.g, Thhalv10011404m.g, Thhalv10011509m.g, Thhalv10011531m.g, Thhalv10011639m.g, Thhalv10011752m.g, Thhalv10011850m.g, Thhalv10012416m.g, Thhalv10012502m.g,
Thhalv10012517m.g, Thhalv10012609m.g, Thhalv10012649m.g, Thhalv10012677m.g, Thhalv10012768m.g, Thhalv10012809m.g, Thhalv10012866m.g, Thhalv10012942m.g, Thhalv10012945m.g, Thhalv10012994m.g, Thhalv10013073m.g, Thhalv10013112m.g, Thhalv10013119m.g, Thhalv10013124m.g, Thhalv10013133m.g, Thhalv10013183m.g, Thhalv10013196m.g, Thhalv10013283m.g, Thhalv10013334m.g, Thhalv10013362m.g, Thhalv10013393m.g, Thhalv10013537m.g, Thhalv10013596m.g, Thhalv10013668m.g, Thhalv10013695m.g,
Thhalv10013710m.g, Thhalv10013798m.g, Thhalv10013819m.g, Thhalv10013842m.g, Thhalv10014031m.g, Thhalv10014080m.g, Thhalv10014152m.g, Thhalv10014167m.g, Thhalv10014310m.g, Thhalv10014334m.g, Thhalv10014379m.g, Thhalv10014428m.g, Thhalv10014501m.g, Thhalv10014581m.g, Thhalv10014588m.g, Thhalv10014640m.g, Thhalv10014755m.g, Thhalv10014904m.g, Thhalv10014980m.g, Thhalv10015040m.g, Thhalv10015110m.g, Thhalv10015199m.g, Thhalv10015226m.g, Thhalv10015320m.g, Thhalv10015323m.g,
Thhalv10015376m.g, Thhalv10015461m.g, Thhalv10015483m.g, Thhalv10015506m.g, Thhalv10015550m.g, Thhalv10015577m.g, Thhalv10015611m.g, Thhalv10015655m.g, Thhalv10015812m.g, Thhalv10015909m.g, Thhalv10016049m.g, Thhalv10016073m.g, Thhalv10016143m.g, Thhalv10016173m.g, Thhalv10016238m.g, Thhalv10016307m.g, Thhalv10016463m.g, Thhalv10016494m.g, Thhalv10016518m.g, Thhalv10016719m.g, Thhalv10016804m.g, Thhalv10016863m.g, Thhalv10016888m.g, Thhalv10016908m.g, Thhalv10017014m.g,
Thhalv10017059m.g, Thhalv10017137m.g, Thhalv10017191m.g, Thhalv10017225m.g, Thhalv10017233m.g, Thhalv10017249m.g, Thhalv10017290m.g, Thhalv10017429m.g, Thhalv10017475m.g, Thhalv10017484m.g, Thhalv10017546m.g, Thhalv10017562m.g, Thhalv10017574m.g, Thhalv10017628m.g, Thhalv10017691m.g, Thhalv10017763m.g, Thhalv10017882m.g, Thhalv10017943m.g, Thhalv10017983m.g, Thhalv10017993m.g, Thhalv10018005m.g, Thhalv10018021m.g, Thhalv10018057m.g, Thhalv10018096m.g, Thhalv10018189m.g,
Thhalv10018229m.g, Thhalv10018307m.g, Thhalv10018443m.g, Thhalv10018467m.g, Thhalv10018483m.g, Thhalv10018527m.g, Thhalv10018536m.g, Thhalv10018541m.g, Thhalv10018561m.g, Thhalv10018569m.g, Thhalv10018635m.g, Thhalv10018722m.g, Thhalv10018757m.g, Thhalv10018796m.g, Thhalv10018817m.g, Thhalv10018990m.g, Thhalv10019151m.g, Thhalv10019155m.g, Thhalv10019197m.g, Thhalv10019201m.g, Thhalv10019212m.g, Thhalv10019230m.g, Thhalv10019274m.g, Thhalv10019277m.g, Thhalv10019419m.g,
Thhalv10019462m.g, Thhalv10019468m.g, Thhalv10019531m.g, Thhalv10019620m.g, Thhalv10019625m.g, Thhalv10019631m.g, Thhalv10019786m.g, Thhalv10019806m.g, Thhalv10019824m.g, Thhalv10019862m.g, Thhalv10019863m.g, Thhalv10019903m.g, Thhalv10019904m.g, Thhalv10019906m.g, Thhalv10019943m.g, Thhalv10019977m.g, Thhalv10019987m.g, Thhalv10019988m.g, Thhalv10020051m.g, Thhalv10020073m.g, Thhalv10020092m.g, Thhalv10020112m.g, Thhalv10020137m.g, Thhalv10020154m.g, Thhalv10020220m.g,
Thhalv10020224m.g, Thhalv10020316m.g, Thhalv10020355m.g, Thhalv10020389m.g, Thhalv10020390m.g, Thhalv10020408m.g, Thhalv10020429m.g, Thhalv10020467m.g, Thhalv10020503m.g, Thhalv10020526m.g, Thhalv10020676m.g, Thhalv10020682m.g, Thhalv10020860m.g, Thhalv10020885m.g, Thhalv10020894m.g, Thhalv10020901m.g, Thhalv10021004m.g, Thhalv10021033m.g, Thhalv10021064m.g, Thhalv10021124m.g, Thhalv10021175m.g, Thhalv10021215m.g, Thhalv10021228m.g, Thhalv10021246m.g, Thhalv10021250m.g,
Thhalv10021259m.g, Thhalv10021266m.g, Thhalv10021323m.g, Thhalv10021414m.g, Thhalv10021419m.g, Thhalv10021446m.g, Thhalv10021516m.g, Thhalv10021529m.g, Thhalv10021544m.g, Thhalv10021648m.g, Thhalv10021801m.g, Thhalv10021877m.g, Thhalv10021884m.g, Thhalv10021931m.g, Thhalv10022058m.g, Thhalv10022092m.g, Thhalv10022115m.g, Thhalv10022166m.g, Thhalv10022316m.g, Thhalv10022370m.g, Thhalv10022575m.g, Thhalv10022647m.g, Thhalv10022652m.g, Thhalv10022749m.g, Thhalv10022776m.g,
Thhalv10022886m.g, Thhalv10022999m.g, Thhalv10023081m.g, Thhalv10023083m.g, Thhalv10023145m.g, Thhalv10023251m.g, Thhalv10023493m.g, Thhalv10023548m.g, Thhalv10023633m.g, Thhalv10023640m.g, Thhalv10024189m.g, Thhalv10024228m.g, Thhalv10024251m.g, Thhalv10024335m.g, Thhalv10024340m.g, Thhalv10024359m.g, Thhalv10024394m.g, Thhalv10024398m.g, Thhalv10024402m.g, Thhalv10024413m.g, Thhalv10024434m.g, Thhalv10024457m.g, Thhalv10024490m.g, Thhalv10024552m.g, Thhalv10024585m.g,
Thhalv10024634m.g, Thhalv10024708m.g, Thhalv10024723m.g, Thhalv10024768m.g, Thhalv10024900m.g, Thhalv10024937m.g, Thhalv10025017m.g, Thhalv10025075m.g, Thhalv10025165m.g, Thhalv10025276m.g, Thhalv10025562m.g, Thhalv10025588m.g, Thhalv10025644m.g, Thhalv10025796m.g, Thhalv10025845m.g, Thhalv10025966m.g, Thhalv10026034m.g, Thhalv10026095m.g, Thhalv10026197m.g, Thhalv10026260m.g, Thhalv10026342m.g, Thhalv10026366m.g, Thhalv10026461m.g, Thhalv10026462m.g, Thhalv10026538m.g,
Thhalv10026572m.g, Thhalv10026811m.g, Thhalv10026911m.g, Thhalv10027016m.g, Thhalv10027047m.g, Thhalv10027216m.g, Thhalv10027239m.g, Thhalv10027425m.g, Thhalv10027503m.g, Thhalv10027504m.g, Thhalv10027753m.g, Thhalv10027899m.g, Thhalv10027905m.g, Thhalv10027934m.g, Thhalv10027995m.g, Thhalv10028148m.g, Thhalv10028170m.g, Thhalv10028185m.g, Thhalv10028301m.g, Thhalv10028349m.g, Thhalv10028369m.g, Thhalv10028417m.g, Thhalv10028522m.g, Thhalv10028573m.g, Thhalv10028740m.g,
Thhalv10028743m.g, Thhalv10028823m.g, Thhalv10028897m.g, Thhalv10028984m.g, Thhalv10029025m.g, Thhalv10029033m.g, Thhalv10029052m.g, Thhalv10029065m.g, Thhalv10029427m.g

Targets with a motif in a conserved element (1176):
Thhalv10000030m.g, Thhalv10000050m.g, Thhalv10000051m.g, Thhalv10000065m.g, Thhalv10000112m.g, Thhalv10000120m.g, Thhalv10000137m.g, Thhalv10000163m.g, Thhalv10000194m.g, Thhalv10000221m.g, Thhalv10000230m.g, Thhalv10000260m.g, Thhalv10000270m.g, Thhalv10000276m.g, Thhalv10000278m.g, Thhalv10000317m.g, Thhalv10000326m.g, Thhalv10000365m.g, Thhalv10000391m.g, Thhalv10000394m.g, Thhalv10000400m.g, Thhalv10000409m.g, Thhalv10000464m.g, Thhalv10000696m.g, Thhalv10000725m.g,
Thhalv10000726m.g, Thhalv10000731m.g, Thhalv10000852m.g, Thhalv10000865m.g, Thhalv10000870m.g, Thhalv10000885m.g, Thhalv10000886m.g, Thhalv10000909m.g, Thhalv10000981m.g, Thhalv10001009m.g, Thhalv10001016m.g, Thhalv10001040m.g, Thhalv10001106m.g, Thhalv10001131m.g, Thhalv10001175m.g, Thhalv10001269m.g, Thhalv10001277m.g, Thhalv10001294m.g, Thhalv10001302m.g, Thhalv10001303m.g, Thhalv10001359m.g, Thhalv10001380m.g, Thhalv10001393m.g, Thhalv10001421m.g, Thhalv10001455m.g,
Thhalv10001456m.g, Thhalv10001457m.g, Thhalv10001463m.g, Thhalv10001495m.g, Thhalv10001498m.g, Thhalv10001527m.g, Thhalv10001534m.g, Thhalv10001541m.g, Thhalv10001544m.g, Thhalv10001559m.g, Thhalv10001611m.g, Thhalv10001642m.g, Thhalv10001643m.g, Thhalv10001714m.g, Thhalv10001730m.g, Thhalv10001733m.g, Thhalv10001749m.g, Thhalv10001773m.g, Thhalv10001774m.g, Thhalv10001791m.g, Thhalv10001804m.g, Thhalv10001807m.g, Thhalv10001853m.g, Thhalv10001895m.g, Thhalv10001937m.g,
Thhalv10002008m.g, Thhalv10002010m.g, Thhalv10002018m.g, Thhalv10002026m.g, Thhalv10002053m.g, Thhalv10002067m.g, Thhalv10002095m.g, Thhalv10002120m.g, Thhalv10002172m.g, Thhalv10002328m.g, Thhalv10002374m.g, Thhalv10002403m.g, Thhalv10002433m.g, Thhalv10002434m.g, Thhalv10002446m.g, Thhalv10002455m.g, Thhalv10002490m.g, Thhalv10002492m.g, Thhalv10002494m.g, Thhalv10002520m.g, Thhalv10002541m.g, Thhalv10002543m.g, Thhalv10002555m.g, Thhalv10002573m.g, Thhalv10002595m.g,
Thhalv10002598m.g, Thhalv10002616m.g, Thhalv10002635m.g, Thhalv10002672m.g, Thhalv10002680m.g, Thhalv10002683m.g, Thhalv10002719m.g, Thhalv10002727m.g, Thhalv10002777m.g, Thhalv10002798m.g, Thhalv10002839m.g, Thhalv10002904m.g, Thhalv10002931m.g, Thhalv10002944m.g, Thhalv10003016m.g, Thhalv10003154m.g, Thhalv10003181m.g, Thhalv10003294m.g, Thhalv10003310m.g, Thhalv10003355m.g, Thhalv10003385m.g, Thhalv10003430m.g, Thhalv10003506m.g, Thhalv10003518m.g, Thhalv10003527m.g,
Thhalv10003595m.g, Thhalv10003601m.g, Thhalv10003654m.g, Thhalv10003682m.g, Thhalv10003706m.g, Thhalv10003711m.g, Thhalv10003756m.g, Thhalv10003765m.g, Thhalv10003779m.g, Thhalv10003780m.g, Thhalv10003790m.g, Thhalv10003793m.g, Thhalv10003796m.g, Thhalv10003843m.g, Thhalv10003852m.g, Thhalv10003863m.g, Thhalv10003891m.g, Thhalv10003894m.g, Thhalv10003905m.g, Thhalv10003926m.g, Thhalv10003943m.g, Thhalv10003965m.g, Thhalv10003967m.g, Thhalv10003995m.g, Thhalv10004006m.g,
Thhalv10004012m.g, Thhalv10004053m.g, Thhalv10004076m.g, Thhalv10004130m.g, Thhalv10004137m.g, Thhalv10004144m.g, Thhalv10004147m.g, Thhalv10004188m.g, Thhalv10004191m.g, Thhalv10004197m.g, Thhalv10004205m.g, Thhalv10004211m.g, Thhalv10004213m.g, Thhalv10004220m.g, Thhalv10004249m.g, Thhalv10004260m.g, Thhalv10004269m.g, Thhalv10004273m.g, Thhalv10004341m.g, Thhalv10004358m.g, Thhalv10004404m.g, Thhalv10004442m.g, Thhalv10004469m.g, Thhalv10004486m.g, Thhalv10004496m.g,
Thhalv10004522m.g, Thhalv10004534m.g, Thhalv10004575m.g, Thhalv10004582m.g, Thhalv10004604m.g, Thhalv10004663m.g, Thhalv10004678m.g, Thhalv10004703m.g, Thhalv10004709m.g, Thhalv10004757m.g, Thhalv10004791m.g, Thhalv10004797m.g, Thhalv10004831m.g, Thhalv10004844m.g, Thhalv10004850m.g, Thhalv10004852m.g, Thhalv10004913m.g, Thhalv10004930m.g, Thhalv10004944m.g, Thhalv10004956m.g, Thhalv10004971m.g, Thhalv10004993m.g, Thhalv10004994m.g, Thhalv10005016m.g, Thhalv10005054m.g,
Thhalv10005114m.g, Thhalv10005184m.g, Thhalv10005186m.g, Thhalv10005217m.g, Thhalv10005256m.g, Thhalv10005272m.g, Thhalv10005277m.g, Thhalv10005280m.g, Thhalv10005309m.g, Thhalv10005320m.g, Thhalv10005325m.g, Thhalv10005356m.g, Thhalv10005369m.g, Thhalv10005448m.g, Thhalv10005495m.g, Thhalv10005518m.g, Thhalv10005590m.g, Thhalv10005656m.g, Thhalv10005694m.g, Thhalv10005715m.g, Thhalv10005726m.g, Thhalv10005766m.g, Thhalv10005794m.g, Thhalv10005797m.g, Thhalv10005800m.g,
Thhalv10005821m.g, Thhalv10005828m.g, Thhalv10005831m.g, Thhalv10005832m.g, Thhalv10005880m.g, Thhalv10005955m.g, Thhalv10005960m.g, Thhalv10005963m.g, Thhalv10005971m.g, Thhalv10005998m.g, Thhalv10006009m.g, Thhalv10006021m.g, Thhalv10006048m.g, Thhalv10006052m.g, Thhalv10006054m.g, Thhalv10006080m.g, Thhalv10006083m.g, Thhalv10006098m.g, Thhalv10006115m.g, Thhalv10006119m.g, Thhalv10006132m.g, Thhalv10006150m.g, Thhalv10006160m.g, Thhalv10006183m.g, Thhalv10006204m.g,
Thhalv10006211m.g, Thhalv10006216m.g, Thhalv10006276m.g, Thhalv10006293m.g, Thhalv10006361m.g, Thhalv10006375m.g, Thhalv10006389m.g, Thhalv10006410m.g, Thhalv10006450m.g, Thhalv10006482m.g, Thhalv10006496m.g, Thhalv10006502m.g, Thhalv10006552m.g, Thhalv10006570m.g, Thhalv10006579m.g, Thhalv10006601m.g, Thhalv10006612m.g, Thhalv10006631m.g, Thhalv10006634m.g, Thhalv10006642m.g, Thhalv10006645m.g, Thhalv10006677m.g, Thhalv10006692m.g, Thhalv10006730m.g, Thhalv10006737m.g,
Thhalv10006747m.g, Thhalv10006816m.g, Thhalv10006864m.g, Thhalv10006867m.g, Thhalv10006944m.g, Thhalv10006946m.g, Thhalv10006947m.g, Thhalv10006953m.g, Thhalv10006958m.g, Thhalv10007006m.g, Thhalv10007031m.g, Thhalv10007051m.g, Thhalv10007083m.g, Thhalv10007127m.g, Thhalv10007149m.g, Thhalv10007160m.g, Thhalv10007188m.g, Thhalv10007217m.g, Thhalv10007219m.g, Thhalv10007232m.g, Thhalv10007282m.g, Thhalv10007294m.g, Thhalv10007296m.g, Thhalv10007328m.g, Thhalv10007357m.g,
Thhalv10007383m.g, Thhalv10007389m.g, Thhalv10007491m.g, Thhalv10007494m.g, Thhalv10007517m.g, Thhalv10007532m.g, Thhalv10007540m.g, Thhalv10007545m.g, Thhalv10007568m.g, Thhalv10007573m.g, Thhalv10007575m.g, Thhalv10007576m.g, Thhalv10007582m.g, Thhalv10007614m.g, Thhalv10007637m.g, Thhalv10007716m.g, Thhalv10007720m.g, Thhalv10007725m.g, Thhalv10007792m.g, Thhalv10007812m.g, Thhalv10007826m.g, Thhalv10007831m.g, Thhalv10007876m.g, Thhalv10007899m.g, Thhalv10007923m.g,
Thhalv10007925m.g, Thhalv10007930m.g, Thhalv10008053m.g, Thhalv10008121m.g, Thhalv10008133m.g, Thhalv10008194m.g, Thhalv10008278m.g, Thhalv10008298m.g, Thhalv10008323m.g, Thhalv10008404m.g, Thhalv10008448m.g, Thhalv10008467m.g, Thhalv10008478m.g, Thhalv10008513m.g, Thhalv10008523m.g, Thhalv10008542m.g, Thhalv10008548m.g, Thhalv10008558m.g, Thhalv10008559m.g, Thhalv10008577m.g, Thhalv10008579m.g, Thhalv10008650m.g, Thhalv10008658m.g, Thhalv10008660m.g, Thhalv10008668m.g
